Prephenate biosynthesis in Candidatus Propionivibrio aalborgensis

Class: Metabolic intermediate biosynthesis. Proteins placed by automatic annotation (unreviewed entries).

Sub-pathway: prephenate from chorismate
Step 1 of 1: chorismate mutase (EC 5.4.99.5); prephenate dehydratase (EC 4.2.1.51). Genes: pheA (PROAA_1090060, A0A1A8XF79)
  chorismate = prephenate [RHEA:13897]
  prephenate + H(+) = 3-phenylpyruvate + CO2 + H2O [RHEA:21648]
